Pathway: Ribosome biogenesis in eukaryotes - Hafnia alvei
KEGG pathway hav03008
Organism: Hafnia alvei (Prokaryotes > Bacteria > Enterobacteria > Hafnia)
Genes are placed on KEGG's reference pathway by orthology. The organism may not use every step.
Only part of this genome's gene assignments is listed here.
Class: Genetic Information Processing > Translation

Genes
  rnc (AT03_05925): ribonuclease III [K03685; EC 3.1.26.3]
  AT03_03140: oligoribonuclease [K13288; EC 3.1.-.-]
